One subsystem of 1307443.5 (emmamglass/PATHGENN), a genome-scale metabolic model of Fusobacterium hwasookii ChDC F206: 7 reactions and 6 genes.
The model file names no subsystems; reactions are grouped by the subsystem or pathway that their identifiers have in BiGG, VMH, KEGG or MetaCyc, so a group may be only a fragment of its pathway.
Identifiers like fhw:RN87_07185 are KEGG genes, often of other species, which seem to stand in for this genome's matching genes.

reaction | equation | compartment | EC | gene rule | PMID
Butanoyl-CoA:oxygen 2-oxidoreductase | FAD + Butyryl-CoA ⇌ FADH2 + Crotonyl-CoA | cytosol | 1.3.3.6, 1.3.8.1, 1.3.99.- | fhw:RN87_07185 or psyt:DSAG12_01122 or fnu:FN1424 | -
Probable Enoyl-Coa Hydratase/Isomerase | H2O + Crotonyl-CoA ⇌ (S)-3-Hydroxybutyryl-CoA | cytosol | 4.2.1.-, 4.2.1.17, 4.2.1.55 | fhw:RN87_08040 | -
Lauroyl-CoA:(acceptor) 2,3-oxidoreductase | (2E)-Dodecenoyl-CoA + FADH2 → Lauroyl-CoA + FAD | cytosol | 1.3.3.6, 1.3.99.-, 1.3.99.13 | psyt:DSAG12_01122 | -
Octanoyl-CoA:oxygen 2-oxidoreductase | (2E)-Octenoyl-CoA + FADH2 → Octanoyl-CoA + FAD | cytosol | 1.3.3.6, 1.3.99.-, 1.3.99.13 | psyt:DSAG12_01122 | -
Decanoyl-CoA:(acceptor) 2,3-oxidoreductase | (2E)-Decenoyl-CoA + FADH2 → Decanoyl-CoA + FAD | cytosol | 1.3.3.6, 1.3.99.-, 1.3.99.13 | psyt:DSAG12_01122 | -
Acetyl-Coa C-Acyltransferase, Putative / 3-Ketoacyl-Coa Thiolase, Putative | 2 Acetyl-CoA ⇌ CoA + Acetoacetyl-CoA | cytosol | 2.3.1.9 | fhw:RN87_05495 | -
Aldehyde:NAD+ oxidoreductase | H2O + NAD + RCHO ⇌ Fatty acid + NADH + 2 H+ | cytosol | 1.2.1.3, 1.2.1.5 | fhw:RN87_05310 | -

Genes: fhw:RN87_07185, psyt:DSAG12_01122, fnu:FN1424, fhw:RN87_05495, fhw:RN87_05310, fhw:RN87_08040

Subsystem: Fatty Acid Degradation